Oxidative phosphorylation in Candidatus Macondimonas diazotrophica

Class: Energy metabolism. Proteins placed by automatic annotation (unreviewed entries).

Member: cytochrome-c oxidase (EC 7.1.1.9). Genes: ctaD (E4680_01695, A0A4Z0FB45), ccoN (E4680_01995, A0A4Z0FB97)
  4 Fe(II)-[cytochrome c] + O2 + 8 H(+)(in) = 4 Fe(III)-[cytochrome c] + 2 H2O + 4 H(+)(out) [RHEA:11436]
Other members. Genes: ccoP (E4680_01980, A0A4Z0FBA0)
